EMBL GEMs Mycobacterium shimoidei DSM 44152: Fatty acid activation
Organism: Mycobacterium shimoidei DSM 44152
6 reactions and 11 genes.
The model file names no subsystems; reactions are grouped by the subsystem or pathway that their identifiers have in BiGG, VMH, KEGG or MetaCyc, so a group may be only a fragment of its pathway.

1. Fatty acid  CoA ligase  hexadecanoate, EC 6.2.1.3
   ATP + CoA + Hexadecanoate (n-C16:0) -> AMP + Palmitoyl-CoA (n-C16:0CoA) + Diphosphate  (cytosol)
   Genes: WP_069394225.1 or WP_069394426.1 or WP_069394595.1 or WP_069395512.1 or WP_069396502.1 or WP_069397004.1 or WP_069397111.1 or WP_069397248.1 or WP_069397902.1 or WP_069398060.1

2. Fatty acid  CoA ligase  hexadecenoate
   ATP + CoA + Hexadecenoate (n-C16:1) -> AMP + Hexadecenoyl-CoA (n-C16:1CoA) + Diphosphate  (cytosol)
   Genes: WP_069394426.1 or WP_069394595.1 or WP_069395512.1 or WP_069396502.1 or WP_069397111.1 or WP_069398060.1

3. Fatty acid  CoA ligase  octadecanoate, EC 6.2.1.3
   ATP + CoA + Octadecanoate (n-C18:0) -> AMP + Diphosphate + Stearoyl-CoA (n-C18:0CoA)  (cytosol)
   Genes: WP_069394595.1 or WP_069396502.1

4. Fatty acid  CoA ligase  octadecenoate
   ATP + CoA + Octadecenoate (n-C18:1) -> AMP + Octadecenoyl-CoA (n-C18:1CoA) + Diphosphate  (cytosol)
   Genes: WP_069394426.1 or WP_069394595.1 or WP_069395512.1 or WP_069396502.1 or WP_069396858.1 or WP_069397111.1 or WP_069398060.1

5. Fatty-acid--CoA ligase
   ATP + CoA + Arachidic acid -> AMP + Diphosphate + Arachidyl coenzyme A  (cytosol)
   Genes: WP_069394595.1 or WP_069396502.1

6. Fatty-acid--CoA ligase (octanoate), EC 6.2.1.3
   ATP + CoA + Octanoate (n-C8:0) -> AMP + Octanoyl-CoA (n-C8:0CoA) + Diphosphate  (cytosol)
   Genes: WP_069394595.1 or WP_069396502.1 or WP_069397248.1